Phytohormone action > strigolactone > perception and signal transduction > signal transducer (KUF1)
Lonicera japonica, MapMan bin assignment (PLAZA 5.0)

Identifier: 11.9.2.4
Parent bin: Phytohormone action > strigolactone > perception and signal transduction

Genes assigned to this bin (1):
- Lj7A559T90
